Transport, Outer Membrane Porin in Marinomonas polaris DSM 16579
Subsystem of EMBL GEMs Marinomonas polaris DSM 16579, a genome-scale metabolic model of Marinomonas polaris DSM 16579. It holds 202 reactions and 5 genes.
The model file names no subsystems; reactions are grouped by the subsystem or pathway that their identifiers have in BiGG, VMH, KEGG or MetaCyc, so a group may be only a fragment of its pathway.

- 2',3'-Cyclic AMP [extracellular space] ⇌ 2',3'-Cyclic AMP [periplasm]. 23cAMP transport via diffusion (extracellular to periplasm), encoded by WP_072842145.1.
- 2',3'-Cyclic CMP [extracellular space] ⇌ 2',3'-Cyclic CMP [periplasm]. 23cCMP transport via diffusion (extracellular to periplasm), encoded by WP_072842145.1.
- 2',3'-Cyclic GMP [extracellular space] ⇌ 2',3'-Cyclic GMP [periplasm]. 23cGMP transport via diffusion (extracellular to periplasm), encoded by WP_072842145.1.
- 2',3'-Cyclic UMP [extracellular space] ⇌ 2',3'-Cyclic UMP [periplasm]. 23cUMP transport via diffusion (extracellular to periplasm), encoded by WP_072842145.1.
- 3,4-Dihydroxyphenylacetaldehyde [extracellular space] ⇌ 3,4-Dihydroxyphenylacetaldehyde [periplasm]. Dihydroxyphenylacetaldehyde transport via diffusion (extracellular to periplasm), encoded by WP_072842145.1.
- 3'-AMP [extracellular space] ⇌ 3'-AMP [periplasm]. 3AMP transport via diffusion (extracellular to periplasm), encoded by WP_072842145.1.
- 3'-cmp [extracellular space] ⇌ 3'-cmp [periplasm]. 3CMP transport via diffusion (extracellular to periplasm), encoded by WP_072842145.1.
- 3'-GMP [extracellular space] ⇌ 3'-GMP [periplasm]. 3GMP transport via diffusion (extracellular to periplasm), encoded by WP_072842145.1.
- 3 Hydroxyphenylacetic acid [extracellular space] ⇌ 3 Hydroxyphenylacetic acid [periplasm]. 3 hydroxyphenylacetic acid transport via diffusion extracellular to periplasm, encoded by WP_072839350.1 or WP_072842145.1.
- L-alanine-D-glutamate-meso-2,6-diaminoheptanedioate [extracellular space] ⇌ L-alanine-D-glutamate-meso-2,6-diaminoheptanedioate [periplasm]. LalaDgluMdap (tripeptide) transport via diffusion (extracellular to periplasm), encoded by WP_072842145.1.
- 3'-UMP [extracellular space] ⇌ 3'-UMP [periplasm]. 3UMP transport via diffusion (extracellular to periplasm), encoded by WP_072842145.1.
- 4-Hydroxyphenylacetaldehyde [extracellular space] ⇌ 4-Hydroxyphenylacetaldehyde [periplasm]. 4-hydroxyphenylacetaldehyde transport via diffusion (extracellular to periplasm), encoded by WP_072842145.1.
- L-alanine-D-glutamate-meso-2,6-diaminoheptanedioate-D-alanine [extracellular space] ⇌ L-alanine-D-glutamate-meso-2,6-diaminoheptanedioate-D-alanine [periplasm]. LalaDgluMdapDala (pentapeptide) transport via diffusion (extracellular to periplasm), encoded by WP_072842145.1.
- 4-Aminobutanoate [extracellular space] ⇌ 4-Aminobutanoate [periplasm]. 4-aminobutyrate transport via diffusion (extracellular to periplasm), encoded by WP_072842145.1.
- Acetoacetate [extracellular space] ⇌ Acetoacetate [periplasm]. Acetoacetate transport via diffusion (extracellular to periplasm), encoded by WP_072842145.1.
- Acetaldehyde [extracellular space] ⇌ Acetaldehyde [periplasm]. Acetaldehyde transport via diffusion (extracellular to periplasm), encoded by WP_072842145.1.
- N-Acetyl-D-galactosamine 1-phosphate [extracellular space] ⇌ N-Acetyl-D-galactosamine 1-phosphate [periplasm]. N-acetyl-D-galactosamine 1-phosphate transport via diffusion (extracellular to periplasm), encoded by WP_072842145.1.
- N-Acetyl-D-glucosamine 1-phosphate [extracellular space] ⇌ N-Acetyl-D-glucosamine 1-phosphate [periplasm]. N-acetyl-D-glucosamine 1-phosphate transport via diffusion (extracellular to periplasm), encoded by WP_072842145.1.
- O-Acetyl-L-serine [extracellular space] ⇌ O-Acetyl-L-serine [periplasm]. O-Acetyl-L-serine transport via diffusion (extracellular to periplasm), encoded by WP_072842145.1.
- Acetate [extracellular space] ⇌ Acetate [periplasm]. Acetate transport via diffusion (extracellular to periplasm), encoded by WP_072839554.1 or WP_072842145.1 or WP_072842260.1.
- Adenine [extracellular space] ⇌ Adenine [periplasm]. Adenine transport via diffusion (extracellular to periplasm), encoded by WP_072842145.1.
- Agmatine [extracellular space] ⇌ Agmatine [periplasm]. Agmatine transport via diffusion (extracellular to periplasm), encoded by WP_072842145.1.
- D-Alanyl-D-alanine [extracellular space] ⇌ D-Alanyl-D-alanine [periplasm]. D-alanyl-D-alanine (DalaDala) transport via diffusion (extracellular to periplasm), encoded by WP_072842145.1.
- L-Alanine [extracellular space] ⇌ L-Alanine [periplasm]. L-alanine transport via diffusion (extracellular to periplasm), encoded by WP_072842145.1.
- Allantoin [extracellular space] ⇌ Allantoin [periplasm]. Allantoin transport via diffusion (extracellular to periplasm), encoded by WP_072842145.1.
- AMP [extracellular space] ⇌ AMP [periplasm]. AMP transport via diffusion (extracellular to periplasm), encoded by WP_072842145.1.
- N-Acetyl-D-glucosamine(anhydrous)N-Acetylmuramic acid [extracellular space] ⇌ N-Acetyl-D-glucosamine(anhydrous)N-Acetylmuramic acid [periplasm]. GlcNAc-anhMurNAc transport via diffusion (extracellular to periplasm), encoded by WP_072842145.1.
- L-Arabinose [extracellular space] ⇌ L-Arabinose [periplasm]. L-arabinose transport via diffusion (extracellular to periplasm), encoded by WP_072842145.1.
- L-Arginine [extracellular space] ⇌ L-Arginine [periplasm]. L-arginine transport via diffusion (extracellular to periplasm), encoded by WP_072842145.1.
- L-Asparagine [extracellular space] ⇌ L-Asparagine [periplasm]. L-asparagine transport via diffusion (extracellular to periplasm), encoded by WP_072842145.1.
- Arsenite [extracellular space] ⇌ Arsenite [periplasm]. Arsenite transport via diffusion (extracellular to periplasm), encoded by WP_072842145.1.
- L-Aspartate [extracellular space] ⇌ L-Aspartate [periplasm]. L-aspartate transport via diffusion (extracellular to periplasm), encoded by WP_072842145.1.
- Butyrate (n-C4:0) [extracellular space] ⇌ Butyrate (n-C4:0) [periplasm]. Butyrate transport via diffusion (extracellular to periplasm), encoded by WP_072839554.1 or WP_072842145.1 or WP_072842260.1.
- Calcium [extracellular space] ⇌ Calcium [periplasm]. Calcium (Ca+2) transport via diffusion (extracellular to periplasm) (EC 3.6.3.8), encoded by WP_072839554.1 or WP_072842145.1 or WP_072842260.1.
- Cadmium [extracellular space] ⇌ Cadmium [periplasm]. Cadmium (Cd+2) transport via diffusion (extracellular to periplasm), encoded by WP_072839554.1 or WP_072842145.1 or WP_072842260.1.
- Cys-Gly [extracellular space] ⇌ Cys-Gly [periplasm]. L-Cysteinylglycine transport via diffusion (extracellular to periplasm), encoded by WP_072842145.1.
- Choline [extracellular space] ⇌ Choline [periplasm]. Choline transport via diffusion (extracellular to periplasm), encoded by WP_072842145.1.
- N,N'-diacetylchitobiose [extracellular space] ⇌ N,N'-diacetylchitobiose [periplasm]. Chitobiose transport via diffusion (extracellular to periplasm), encoded by WP_072842145.1.
- Citrate [extracellular space] ⇌ Citrate [periplasm]. Citrate transport via diffusion (extracellular to periplasm), encoded by WP_072842145.1.
- Cellobiose [extracellular space] ⇌ Cellobiose [periplasm]. Cellobiose transport transport via diffusion extracellular to periplasm, encoded by WP_072839350.1 or WP_072842145.1.
- Cellobiose [periplasm] → Cellobiose [cytosol]. Cellobiose transport via permease, no gene assigned.
- Chloride [extracellular space] ⇌ Chloride [periplasm]. Chloride (Cl-1) transport via diffusion (extracellular to periplasm), encoded by WP_072839554.1 or WP_072842145.1 or WP_072842260.1.
- CMP [extracellular space] ⇌ CMP [periplasm]. CMP transport via diffusion (extracellular to periplasm), encoded by WP_072842145.1.
- Chloramphenicol [extracellular space] ⇌ Chloramphenicol [periplasm]. Chloramphenicol transport via diffusion (extracellular to periplasm), encoded by WP_072842145.1.
- CO2 [extracellular space] ⇌ CO2 [periplasm]. CO2 transport via diffusion (extracellular to periplasm), encoded by WP_072839554.1 or WP_072842145.1 or WP_072842260.1.
- Co2+ [extracellular space] ⇌ Co2+ [periplasm]. Cobalt (Co+2) transport via diffusion (extracellular to periplasm), encoded by WP_072839554.1 or WP_072842145.1 or WP_072842260.1.
- L-Carnitine [extracellular space] ⇌ L-Carnitine [periplasm]. L-carnitine transport via diffusion (extracellular to periplasm), encoded by WP_072842145.1.
- Cytosine [extracellular space] ⇌ Cytosine [periplasm]. Cytosine transport via diffusion (extracellular to periplasm), encoded by WP_072842145.1.
- Cu2+ [extracellular space] ⇌ Cu2+ [periplasm]. Copper (Cu+2) transport via diffusion (extracellular to periplasm), encoded by WP_072839554.1 or WP_072842145.1 or WP_072842260.1.
- Cu+ [extracellular space] ⇌ Cu+ [periplasm]. Copper (Cu+1) transport via diffusion (extracellular to periplasm), encoded by WP_072839554.1 or WP_072842145.1 or WP_072842260.1.
- Cyanate [extracellular space] ⇌ Cyanate [periplasm]. Cyanate transport via diffusion (extracellular to periplasm), encoded by WP_072842145.1.
- L-Cysteine [extracellular space] ⇌ L-Cysteine [periplasm]. L-cysteine transport via diffusion (extracellular to periplasm), encoded by WP_072842145.1.
- Cytidine [extracellular space] ⇌ Cytidine [periplasm]. Cytidine transport via diffusion (extracellular to periplasm), encoded by WP_072842145.1.
- D-Alanine [extracellular space] ⇌ D-Alanine [periplasm]. D-Alanine transport via diffusion (extracellular to periplasm), encoded by WP_072842145.1.
- DAMP [extracellular space] ⇌ DAMP [periplasm]. DAMP transport via diffusion (extracellular to periplasm), encoded by WP_072842145.1.
- D Arabinose [extracellular space] ⇌ D Arabinose [periplasm]. D-arabinose transport via diffusion (extracellular to periplasm), encoded by WP_072839350.1 or WP_072842145.1.
- Decanoate (n-C10:0) [extracellular space] ⇌ Decanoate (n-C10:0) [periplasm]. Decanoate transport via diffusion (extracellular to periplasm), encoded by WP_072842145.1.
- DCMP [extracellular space] ⇌ DCMP [periplasm]. DCMP transport via diffusion (extracellular to periplasm), encoded by WP_072842145.1.
- DGMP [extracellular space] ⇌ DGMP [periplasm]. DGMP transport via diffusion (extracellular to periplasm), encoded by WP_072842145.1.
- Deoxyguanosine [extracellular space] ⇌ Deoxyguanosine [periplasm]. Deoxyguanosine transport via diffusion (extracellular to periplasm), encoded by WP_072842145.1.
- Dihydroxyacetone [extracellular space] ⇌ Dihydroxyacetone [periplasm]. Dihydroxyacetone transport via diffusion (extracellular to periplasm), encoded by WP_072842145.1.
- DIMP [extracellular space] ⇌ DIMP [periplasm]. DIMP transport via diffusion (extracellular to periplasm), encoded by WP_072842145.1.
- Deoxyinosine [extracellular space] ⇌ Deoxyinosine [periplasm]. Deoxyinosine transport via diffusion (extracellular to periplasm), encoded by WP_072842145.1.
- D-Lactate [extracellular space] ⇌ D-Lactate [periplasm]. D-lactate transport via diffusion (extracellular to periplasm), encoded by WP_072842145.1.
- Dimethyl sulfoxide [extracellular space] ⇌ Dimethyl sulfoxide [periplasm]. Dimethyl sulfoxide transport via diffusion (extracellular to periplasm), encoded by WP_072842145.1.
- Dimethyl sulfide [extracellular space] ⇌ Dimethyl sulfide [periplasm]. Dimethyl sulfide transport via diffusion (extracellular to periplasm), encoded by WP_072842145.1.
- Dopamine [extracellular space] ⇌ Dopamine [periplasm]. Dopamine transport via diffusion (extracellular to periplasm), encoded by WP_072842145.1.
- Doxorubicin [extracellular space] ⇌ Doxorubicin [periplasm]. Doxorubicin transport via diffusion (extracellular to periplasm), encoded by WP_072842145.1.
- DTMP [extracellular space] ⇌ DTMP [periplasm]. DTMP transport via diffusion (extracellular to periplasm), encoded by WP_072842145.1.
- DUMP [extracellular space] ⇌ DUMP [periplasm]. DUMP transport via diffusion (extracellular to periplasm), encoded by WP_072842145.1.
- Ethanol [extracellular space] ⇌ Ethanol [periplasm]. Ethanol transport via diffusion (extracellular to periplasm), encoded by WP_072839554.1 or WP_072842145.1 or WP_072842260.1.
- Formaldehyde [extracellular space] ⇌ Formaldehyde [periplasm]. Formaldehyde transport via diffusion (extracellular to periplasm), encoded by WP_072842145.1.
- Fe2+ [extracellular space] ⇌ Fe2+ [periplasm]. Iron (II) transport via diffusion (extracellular to periplasm), encoded by WP_072839554.1 or WP_072842145.1 or WP_072842260.1.
- Fe3+ [extracellular space] ⇌ Fe3+ [periplasm]. Iron (III) transport via diffusion (extracellular to periplasm), encoded by WP_072839554.1 or WP_072842145.1 or WP_072842260.1.
- Formate [extracellular space] ⇌ Formate [periplasm]. Formate transport via diffusion (extracellular to periplasm), encoded by WP_072839554.1 or WP_072842145.1 or WP_072842260.1.
- D-Fructose [extracellular space] ⇌ D-Fructose [periplasm]. D-fructose transport via diffusion (extracellular to periplasm), encoded by WP_072842145.1.
- L-Fucose [extracellular space] ⇌ L-Fucose [periplasm]. L-fucose transport via diffusion (extracellular to periplasm), encoded by WP_072842145.1.
- Fumarate [extracellular space] ⇌ Fumarate [periplasm]. Fumarate transport via diffusion (extracellular to periplasm), encoded by WP_072842145.1.
- Fusidic acid [extracellular space] ⇌ Fusidic acid [periplasm]. Fusidic acid transport via diffusion (extracellular to periplasm), encoded by WP_072842145.1.
- D-Glucose 1-phosphate [extracellular space] ⇌ D-Glucose 1-phosphate [periplasm]. D-glucose 1-phosphate transport via diffusion, encoded by WP_072842145.1.
- Sn-Glycero-3-phosphocholine [extracellular space] ⇌ Sn-Glycero-3-phosphocholine [periplasm]. Glycero-3-phosphocholine transport via diffusion (extracellular to periplasm), encoded by WP_072842145.1.
- Sn-Glycero-3-phosphoethanolamine [extracellular space] ⇌ Sn-Glycero-3-phosphoethanolamine [periplasm]. Glycero-3-phosphoethanolamine transport via diffusion (extracellular to periplasm), encoded by WP_072842145.1.
- Glycerophosphoglycerol [extracellular space] ⇌ Glycerophosphoglycerol [periplasm]. Glycerophoglycerol transport via diffusion (extracellular to periplasm), encoded by WP_072842145.1.
- Sn-Glycero-3-phospho-1-inositol [extracellular space] ⇌ Sn-Glycero-3-phospho-1-inositol [periplasm]. Glycero-3-phospho-1-inositol transport via diffusion (extracellular to periplasm), encoded by WP_072842145.1.
- Glycerophosphoserine [extracellular space] ⇌ Glycerophosphoserine [periplasm]. Glycerophosphserine transport via diffusion (extracellular to periplasm), encoded by WP_072842145.1.
- Alpha-D-Galactose 1-phosphate [extracellular space] ⇌ Alpha-D-Galactose 1-phosphate [periplasm]. D-galactose 1-phosphate transport via diffusion (extracellular to periplasm), encoded by WP_072842145.1.
- Beta D-Galactose [extracellular space] ⇌ Beta D-Galactose [periplasm]. Beta D-galactose transport via diffusion (extracellular to periplasm), encoded by WP_072842145.1.
- D-Galactonate [extracellular space] ⇌ D-Galactonate [periplasm]. D-galactonate transport via diffusion (extracellular to periplasm), encoded by WP_072842145.1.
- D-Galactarate [extracellular space] ⇌ D-Galactarate [periplasm]. D-galactarte transport via diffusion (extracellular to periplasm), encoded by WP_072842145.1.
- D-Galactose [extracellular space] ⇌ D-Galactose [periplasm]. D-galactose transport via diffusion (extracellular to periplasm), encoded by WP_072842145.1.
- D-Gluconate [extracellular space] ⇌ D-Gluconate [periplasm]. D-gluconate transport via diffusion (extracellular to periplasm), encoded by WP_072842145.1.
- D-Glucose [extracellular space] ⇌ D-Glucose [periplasm]. Glucose transport via diffusion (extracellular to periplasm), encoded by WP_072842145.1.
- D-Glucuronate 1-phosphate [extracellular space] ⇌ D-Glucuronate 1-phosphate [periplasm]. D-glucuronate 1-phosphate transport via diffusion (extracellular to periplasm), encoded by WP_072842145.1.
- D-Glucuronate [extracellular space] ⇌ D-Glucuronate [periplasm]. D-glucuronat transport via diffusion (extracellular to periplasm), encoded by WP_072839554.1 or WP_072842145.1 or WP_072842260.1.
- L-Glutamine [extracellular space] ⇌ L-Glutamine [periplasm]. L-glutamine transport via diffusion (extracellular to periplasm), encoded by WP_072842145.1.
- L-Glutamate [extracellular space] ⇌ L-Glutamate [periplasm]. L-glutamate transport via diffusion (extracellular to periplasm), encoded by WP_072842145.1.
- Glycine betaine [extracellular space] ⇌ Glycine betaine [periplasm]. Glycine betaine transport via diffusion (extracellular to periplasm), encoded by WP_072842145.1.
- Glycerol 2-phosphate [extracellular space] ⇌ Glycerol 2-phosphate [periplasm]. Glycerol-2-phosphate transport via diffusion (extracellular to periplasm), encoded by WP_072842145.1.
- Glycerol 3-phosphate [extracellular space] ⇌ Glycerol 3-phosphate [periplasm]. Glycerol-3-phosphate transport via diffusion (extracellular to periplasm), encoded by WP_072842145.1.
- Glycolate [extracellular space] ⇌ Glycolate [periplasm]. Glycolate transport via diffusion (extracellular to periplasm), encoded by WP_072842145.1.
- Glycerol [extracellular space] ⇌ Glycerol [periplasm]. Glycerol transport via diffusion (extracellular to periplasm), encoded by WP_072839554.1 or WP_072842145.1 or WP_072842260.1.
- Glycine [extracellular space] ⇌ Glycine [periplasm]. Glycine transport via diffusion (extracellular to periplasm), encoded by WP_072842145.1.
- GMP [extracellular space] ⇌ GMP [periplasm]. GMP transport via diffusion (extracellular to periplasm), encoded by WP_072842145.1.
- Guanosine [extracellular space] ⇌ Guanosine [periplasm]. Guanosine transport via diffusion (extracellular to periplasm), encoded by WP_072842145.1.
- Reduced glutathione [extracellular space] ⇌ Reduced glutathione [periplasm]. Glutathione transport via diffusion (extracellular to periplasm), encoded by WP_072842145.1.
- Hydrogen peroxide [extracellular space] ⇌ Hydrogen peroxide [periplasm]. Hydrogen peroxide transport via diffusion (external), encoded by WP_072842145.1.
- H2O [extracellular space] ⇌ H2O [periplasm]. H2O transport via diffusion (extracellular to periplasm), encoded by WP_072837853.1 or WP_072839554.1 or WP_072842145.1 or WP_072842260.1 (can also be spontaneous).
- Hydrogen sulfide [extracellular space] ⇌ Hydrogen sulfide [periplasm]. H2s transport via diffusion (extracellular to periplasm), encoded by WP_072842145.1.
- H2 [extracellular space] ⇌ H2 [periplasm]. Hydrogen transport via diffusion (extracellular to periplasm), encoded by WP_072839554.1 or WP_072842145.1 or WP_072842260.1.
- 3-hydroxycinnamic acid [extracellular space] ⇌ 3-hydroxycinnamic acid [periplasm]. 3-hydroxycinnamic acid transport via diffusion (extracellular to periplasm), encoded by WP_072842145.1.
- Hg2+ [extracellular space] ⇌ Hg2+ [periplasm]. Mercury (Hg+2) transport via diffusion (extracellular to periplasm), encoded by WP_072842145.1.
- L-Histidine [extracellular space] ⇌ L-Histidine [periplasm]. L-histidine transport via diffusion (extracellular to periplasm), encoded by WP_072842145.1.
- L-Homoserine [extracellular space] ⇌ L-Homoserine [periplasm]. L-homoserine transport via diffusion (extracellular to periplasm), encoded by WP_072842145.1.
- 3-(3-hydroxy-phenyl)propionate [extracellular space] ⇌ 3-(3-hydroxy-phenyl)propionate [periplasm]. 3-(3-hydroxyphenyl)propionate transport via diffusion (extracellular to periplasm), encoded by WP_072842145.1.
- H+ [extracellular space] ⇌ H+ [periplasm]. Proton transport via diffusion (extracellular to periplasm), encoded by WP_072839554.1 or WP_072842145.1 or WP_072842260.1.
- Hexanoate (n-C6:0) [extracellular space] ⇌ Hexanoate (n-C6:0) [periplasm]. Hexanoate transport via diffusion (extracellular to periplasm), encoded by WP_072842145.1.
- Hypoxanthine [extracellular space] ⇌ Hypoxanthine [periplasm]. Hypoxanthine transport via diffusion (extracellular to periplasm), encoded by WP_072839554.1 or WP_072842145.1 or WP_072842260.1.
- Isocitrate [extracellular space] ⇌ Isocitrate [periplasm]. Citrate transport via diffusion extracellular to periplasm, encoded by WP_072842145.1.
- L-Isoleucine [extracellular space] ⇌ L-Isoleucine [periplasm]. L-isoleucine transport via diffusion (extracellular to periplasm), encoded by WP_072839554.1 or WP_072842145.1 or WP_072842260.1.
- IMP [extracellular space] ⇌ IMP [periplasm]. IMP transport via diffusion (extracellular to periplasm), encoded by WP_072842145.1.
- Indole [extracellular space] ⇌ Indole [periplasm]. Indole transport via diffusion (extracellular to periplasm), encoded by WP_072842145.1.
- Myo-Inositol [extracellular space] ⇌ Myo-Inositol [periplasm]. Inositol transport via diffusion (extracellular to periplasm), encoded by WP_072842145.1.
- Potassium [extracellular space] ⇌ Potassium [periplasm]. Potassium transport via diffusion (extracellular to periplasm), encoded by WP_072839554.1 or WP_072842145.1 or WP_072842260.1.
- L-alanine-L-glutamate [extracellular space] ⇌ L-alanine-L-glutamate [periplasm]. L-alanyl-L-glutamate transport via diffusion (extracellular to periplasm), encoded by WP_072842145.1.
- Lactose [extracellular space] ⇌ Lactose [periplasm]. Lactose transport via diffusion (extracellular to periplasm), encoded by WP_072842145.1.
- L-Leucine [extracellular space] ⇌ L-Leucine [periplasm]. L-leucine transport via diffusion (extracellular to periplasm), encoded by WP_072839554.1 or WP_072842145.1 or WP_072842260.1.
- Lipoate [extracellular space] ⇌ Lipoate [periplasm]. Lipoate transport via diffusion (extracellular to periplasm), encoded by WP_072842145.1.
- L-Lactate [extracellular space] ⇌ L-Lactate [periplasm]. L-lactate transport via diffusion (extracellular to periplasm), encoded by WP_072842145.1.
- L-Lysine [extracellular space] ⇌ L-Lysine [periplasm]. L-lysine transport via diffusion (extracellular to periplasm), encoded by WP_072839554.1 or WP_072842145.1 or WP_072842260.1.
- L-Malate [extracellular space] ⇌ L-Malate [periplasm]. Malate transport via diffusion (extracellular to periplasm), encoded by WP_072842145.1.
- Melibiose [extracellular space] ⇌ Melibiose [periplasm]. Melibiose transport via diffusion (extracellular to periplasm), encoded by WP_072842145.1.
- Methanol [extracellular space] ⇌ Methanol [periplasm]. Methanol transport via diffusion (extracellular to periplasm), encoded by WP_072839554.1 or WP_072842145.1 or WP_072842260.1.
- L-Methionine [extracellular space] ⇌ L-Methionine [periplasm]. L-methionine transport via diffusion (extracellular to periplasm), encoded by WP_072842145.1.
- Magnesium [extracellular space] ⇌ Magnesium [periplasm]. Magnesium (Mg+2) transport via diffusion (extracellular to periplasm), encoded by WP_072839554.1 or WP_072842145.1 or WP_072842260.1.
- Minocycline [extracellular space] ⇌ Minocycline [periplasm]. Minocycline transport via diffusion (extracellular to periplasm), encoded by WP_072842145.1.
- Mn2+ [extracellular space] ⇌ Mn2+ [periplasm]. Manganese (Mn+2) transport via diffusion (extracellular to periplasm), encoded by WP_072839554.1 or WP_072842145.1 or WP_072842260.1.
- Molybdate [extracellular space] ⇌ Molybdate [periplasm]. Molybdate transport via diffusion (extracellular to periplasm), encoded by WP_072839554.1 or WP_072842145.1 or WP_072842260.1.
- Nitrous oxide [extracellular space] ⇌ Nitrous oxide [periplasm]. Nitrious oxide transport via diffusion (extracellular to periplasm), encoded by WP_072842145.1.
- Nicotinate [extracellular space] ⇌ Nicotinate [periplasm]. Nicotinic acid transport via diffusion (extracellular to periplasm), encoded by WP_072842145.1.
- Sodium [extracellular space] ⇌ Sodium [periplasm]. Sodium transport via diffusion (extracellular to periplasm), encoded by WP_072839554.1 or WP_072842145.1 or WP_072842260.1.
- Ammonium [extracellular space] ⇌ Ammonium [periplasm]. Ammonia transport via diffusion (extracellular to periplasm), encoded by WP_072839554.1 or WP_072842145.1 or WP_072842260.1 (can also be spontaneous).
- Nickel [extracellular space] ⇌ Nickel [periplasm]. Nickel transport via diffusion (extracellular to periplasm), encoded by WP_072839554.1 or WP_072842145.1 or WP_072842260.1.
- NMN [extracellular space] ⇌ NMN [periplasm]. NMN transport via diffusion (extracellular to periplasm), encoded by WP_072842145.1.
- Nitrite [extracellular space] ⇌ Nitrite [periplasm]. Nitrite transport via diffusion (extracellular to periplasm), encoded by WP_072839554.1 or WP_072842145.1 or WP_072842260.1.
- Nitrate [extracellular space] ⇌ Nitrate [periplasm]. Nitrate transport via diffusion (extracellular to periplasm), encoded by WP_072839554.1 or WP_072842145.1 or WP_072842260.1.
- Nitric oxide [extracellular space] ⇌ Nitric oxide [periplasm]. Nitric oxide transport via diffusion (extracellular to periplasm), encoded by WP_072842145.1.
- O2 [extracellular space] ⇌ O2 [periplasm]. Oxygen transport via diffusion (extracellular to periplasm), encoded by WP_072842145.1.
- Oxaloacetate [extracellular space] ⇌ Oxaloacetate [periplasm]. Oxaloacetate transport via diffusion extracellular to periplasm (EC 5.3.2.2), encoded by WP_072842145.1.
- Octanoate (n-C8:0) [extracellular space] ⇌ Octanoate (n-C8:0) [periplasm]. Octanoate transport via diffusion (extracellular to periplasm), encoded by WP_072842145.1.
- Ornithine [extracellular space] ⇌ Ornithine [periplasm]. Ornithine transport via diffusion (extracellular to periplasm), encoded by WP_072842145.1.
- Phenylacetaldehyde [extracellular space] ⇌ Phenylacetaldehyde [periplasm]. Phenethylacetaldehyde transport via diffusion (extracellular to periplasm), encoded by WP_072842145.1.
- Phenethylamine [extracellular space] ⇌ Phenethylamine [periplasm]. Phenethylamine transport via diffusion (extracellular to periplasm), encoded by WP_072842145.1.
- L-Phenylalanine [extracellular space] ⇌ L-Phenylalanine [periplasm]. L-phenylalanine transport via diffusion (extracellular to periplasm), encoded by WP_072842145.1.
- Phosphate [extracellular space] ⇌ Phosphate [periplasm]. Phosphate transport via diffusion (extracellular to periplasm), encoded by WP_072839554.1 or WP_072842145.1 or WP_072842260.1.
- Propionate (n-C3:0) [extracellular space] ⇌ Propionate (n-C3:0) [periplasm]. Propionate transport via diffusion, encoded by WP_072839554.1 or WP_072842145.1 or WP_072842260.1.
- Phenylpropanoate [extracellular space] ⇌ Phenylpropanoate [periplasm]. 3-phenylpropionate transport via diffusion (extracellular to periplasm), encoded by WP_072842145.1.
- L-Prolinylglycine [extracellular space] ⇌ L-Prolinylglycine [periplasm]. L-Prolinylglycine transport via diffusion (extracellular to periplasm), encoded by WP_072842145.1.
- L-Proline [extracellular space] ⇌ L-Proline [periplasm]. L-proline transport via diffusion (extracellular to periplasm), encoded by WP_072842145.1.
- O-Phospho-L-serine [extracellular space] ⇌ O-Phospho-L-serine [periplasm]. Phospho-L-serine transport via diffusion (extracellular to periplasm), encoded by WP_072842145.1.
- Putrescine [extracellular space] ⇌ Putrescine [periplasm]. Putrescine transport via diffusion (extracellular to periplasm), encoded by WP_072842145.1.
- Pyruvate [extracellular space] ⇌ Pyruvate [periplasm]. Pyruvate transport via diffusion (extracellular to periplasm), encoded by WP_072839554.1 or WP_072842145.1 or WP_072842260.1.
- Quinate [extracellular space] ⇌ Quinate [periplasm]. Quinate transport via diffusion (extracellular to periplasm), encoded by WP_072842145.1.
- Alpha-D-Ribose 5-phosphate [extracellular space] ⇌ Alpha-D-Ribose 5-phosphate [periplasm]. Ribose 5-phosphate transport via diffusion (extracellular to periplasm), encoded by WP_072842145.1.
- Raffinose [extracellular space] ⇌ Raffinose [periplasm]. Raffinose transport transport via diffusion extracellular to periplasm, encoded by WP_072839350.1 or WP_072842145.1.
- D-Ribose [extracellular space] ⇌ D-Ribose [periplasm]. Ribose transport via diffusion (extracellular to periplasm), encoded by WP_072842145.1.
- L-Serine [extracellular space] ⇌ L-Serine [periplasm]. L-serine transport via diffusion (extracellular to periplasm), encoded by WP_072842145.1.
- Sulfite [extracellular space] ⇌ Sulfite [periplasm]. Sulfite transport via diffusion (extracellular to periplasm), encoded by WP_072839554.1 or WP_072842145.1 or WP_072842260.1.
- Sulfate [extracellular space] ⇌ Sulfate [periplasm]. Sulfate transport via diffusion (extracellular to periplasm), encoded by WP_072839554.1 or WP_072842145.1 or WP_072842260.1.
- Spermidine [extracellular space] ⇌ Spermidine [periplasm]. Spermidine transport via diffusion (extracellular to periplasm), encoded by WP_072842145.1.
- Succinate [extracellular space] ⇌ Succinate [periplasm]. Succinate transport via diffusion (extracellular to periplasm), encoded by WP_072842145.1.
- Sucrose [extracellular space] ⇌ Sucrose [periplasm]. Sucrose transport transport via diffusion (extracellular to periplasm), encoded by WP_072842145.1.
- D-tartrate [extracellular space] ⇌ D-tartrate [periplasm]. D-tartrate transport via diffusion (extracellular to periplasm), encoded by WP_072842145.1.
- L-tartrate [extracellular space] ⇌ L-tartrate [periplasm]. Tartrate transport via diffusion (extracellular to periplasm), encoded by WP_072842145.1.
- Taurine [extracellular space] ⇌ Taurine [periplasm]. Taurine transport via diffusion (extracellular to periplasm), encoded by WP_072839554.1 or WP_072842145.1 or WP_072842260.1.
- Tetrathionate [extracellular space] ⇌ Tetrathionate [periplasm]. Tetrathionate transport via diffusion extracellular to periplasm, encoded by WP_072842145.1.
- Thymidine [extracellular space] ⇌ Thymidine [periplasm]. Thymidine transport via diffusion (extracellular to periplasm), encoded by WP_072842145.1.
- Thiamin [extracellular space] ⇌ Thiamin [periplasm]. Thiamine transport via diffusion (extracellular to periplasm), encoded by WP_072842145.1.
- L-Threonine O-3-phosphate [extracellular space] ⇌ L-Threonine O-3-phosphate [periplasm]. Phospho-L-threonine transport via diffusion (extracellular to periplasm), encoded by WP_072842145.1.
- L-Threonine [extracellular space] ⇌ L-Threonine [periplasm]. L-threonine transport via diffusion (extracellular to periplasm), encoded by WP_072842145.1.
- Trimethylamine N-oxide [extracellular space] ⇌ Trimethylamine N-oxide [periplasm]. Trimethylamine N-oxide transport via diffusion (extracellular to periplasm), encoded by WP_072842145.1.
- Trimethylamine [extracellular space] ⇌ Trimethylamine [periplasm]. Trimethylamine transport via diffusion (extracellular to periplasm), encoded by WP_072842145.1.
- Trehalose [extracellular space] ⇌ Trehalose [periplasm]. Trehalose transport via diffusion (extracellular to periplasm), encoded by WP_072842145.1.
- L-Tryptophan [extracellular space] ⇌ L-Tryptophan [periplasm]. L-tryptophan transport via diffusion (extracellular to periplasm), encoded by WP_072842145.1.
- Thiosulfate [extracellular space] ⇌ Thiosulfate [periplasm]. Thiosulfate transport via diffusion (extracellular to periplasm), encoded by WP_072839554.1 or WP_072842145.1 or WP_072842260.1.
- Tetracycline [extracellular space] ⇌ Tetracycline [periplasm]. Tetracycline transport via diffusion (extracellular to periplasm), encoded by WP_072842145.1.
- Tyramine [extracellular space] ⇌ Tyramine [periplasm]. Tyramine transport via diffusion (extracellular to periplasm), encoded by WP_072842145.1.
- Phosphotyrosine [extracellular space] ⇌ Phosphotyrosine [periplasm]. Phopho-L-tyrosine transport via diffusion (extracellular to periplasm), encoded by WP_072842145.1.
- L-Tyrosine [extracellular space] ⇌ L-Tyrosine [periplasm]. L-tyrosine transport via diffusion (extracellular to periplasm), encoded by WP_072842145.1.
- UDP-N-acetyl-D-glucosamine [extracellular space] ⇌ UDP-N-acetyl-D-glucosamine [periplasm]. UDP-N-acetyl-D-glucosamine transport via diffusion (extracellular to periplasm), encoded by WP_072842145.1.
- UDP-N-acetyl-D-galactosamine [extracellular space] ⇌ UDP-N-acetyl-D-galactosamine [periplasm]. UDP-N-acetyl-D-galactosamine transport via diffusion (extracellular to periplasm), encoded by WP_072842145.1.
- UDPgalactose [extracellular space] ⇌ UDPgalactose [periplasm]. UDPgalactose transport via diffusion (extracellular to periplasm), encoded by WP_072842145.1.
- UDP-D-glucuronate [extracellular space] ⇌ UDP-D-glucuronate [periplasm]. UDP-D-glucuronate transport via diffusion (extracellular to periplasm), encoded by WP_072842145.1.
- UDPglucose [extracellular space] ⇌ UDPglucose [periplasm]. UDPglucose transport via diffusion (extracellular to periplasm), encoded by WP_072842145.1.
- UMP [extracellular space] ⇌ UMP [periplasm]. UMP transport via diffusion (extracellular to periplasm), encoded by WP_072842145.1.
- Urea [extracellular space] ⇌ Urea [periplasm]. Urea transport via diffusion (extracellular to periplasm), encoded by WP_072842145.1.
- L-Valine [extracellular space] ⇌ L-Valine [periplasm]. L-valine transport via diffusion (extracellular to periplasm), encoded by WP_072839554.1 or WP_072842145.1 or WP_072842260.1.
- Xanthine [extracellular space] ⇌ Xanthine [periplasm]. Xanthine transport via diffusion (extracellular to periplasm), encoded by WP_072842145.1.
- Xanthosine 5'-phosphate [extracellular space] ⇌ Xanthosine 5'-phosphate [periplasm]. XMP transport via diffusion (extracellular to periplasm), encoded by WP_072842145.1.
- Xanthosine [extracellular space] ⇌ Xanthosine [periplasm]. Xanthosine transport via diffusion (extracellular to periplasm), encoded by WP_072842145.1.
- D-Xylose [extracellular space] ⇌ D-Xylose [periplasm]. D-xylose transport via diffusion (extracellular to periplasm), encoded by WP_072842145.1.
- L-Xylulose [extracellular space] ⇌ L-Xylulose [periplasm]. L-xylulose transport via diffusion (extracellular to periplasm), encoded by WP_072842145.1.
- Zinc [extracellular space] ⇌ Zinc [periplasm]. Zinc (Zn+2) transport via diffusion (extracellular to periplasm), encoded by WP_072839554.1 or WP_072842145.1 or WP_072842260.1.